N-acetylmuramate degradation in Marinococcus halophilus

Class: Amino-sugar metabolism. Proteins placed by automatic annotation (unreviewed entries).

Member: N-acetylmuramic acid 6-phosphate etherase (EC 4.2.1.126). Genes: murQ2 (MHA01_08880, A0A510Y480), murQ (MHA01_30840, A0A510Y9Y8)
  N-acetyl-D-muramate 6-phosphate + H2O = N-acetyl-D-glucosamine 6-phosphate + (R)-lactate [RHEA:26410]
